Amino Acid Metabolism in Nocardia transvalensis NBRC 15921
Subsystem of EMBL GEMs Nocardia transvalensis NBRC 15921, a genome-scale metabolic model of Nocardia transvalensis NBRC 15921. It holds 3 reactions and 5 genes.
The model file names no subsystems; reactions are grouped by the subsystem or pathway that their identifiers have in BiGG, VMH, KEGG or MetaCyc, so a group may be only a fragment of its pathway.

- L-Alanine + H2O + NAD+ -> H+ + NADH + Ammonium + Pyruvate in the cytosol. L-alanine dehydrogenase (EC 1.4.1.1), encoded by WP_040750040.1.
- Glyceraldehyde 3-phosphate + L-Glutamine + Alpha-D-Ribose 5-phosphate -> L-Glutamate + H+ + 3 H2O + Phosphate + Pyridoxal 5'-phosphate in the cytosol. Pyridoxal-5-phosphate synthase, encoded by WP_051161835.1 and WP_083905452.1.
- N2-Acetyl-L-ornithine + L-Glutamate <-> N-Acetyl-L-glutamate + Ornithine in the cytosol. Ornithine transacetylase (EC 2.3.1.35), encoded by WP_040747865.1 or WP_083905200.1.